Organism: Stutzerimonas kirkiae. Proteins placed by automatic annotation (unreviewed entries).

Sub-pathway: thiamine phosphate from 4-amino-2-methyl-5-diphosphomethylpyrimidine and 4-methyl-5-(2-phosphoethyl)-thiazole
Step 1 of 1: thiamine phosphate synthase (EC 2.5.1.3). Genes: thiE (DNJ96_17090, A0A4Q9QZK9)
  2-(2-carboxy-4-methylthiazol-5-yl)ethyl phosphate + 4-amino-2-methyl-5-(diphosphooxymethyl)pyrimidine + 2 H(+) = thiamine phosphate + CO2 + diphosphate [RHEA:47848]
  4-methyl-5-(2-phosphooxyethyl)-thiazole + 4-amino-2-methyl-5-(diphosphooxymethyl)pyrimidine + H(+) = thiamine phosphate + diphosphate [RHEA:22328]
  2-[(2R,5Z)-2-carboxy-4-methylthiazol-5(2H)-ylidene]ethyl phosphate + 4-amino-2-methyl-5-(diphosphooxymethyl)pyrimidine + 2 H(+) = thiamine phosphate + CO2 + diphosphate [RHEA:47844]

Sub-pathway: thiamine diphosphate from thiamine phosphate
Step 1 of 1: thiamine-phosphate kinase (EC 2.7.4.16). Genes: thiL (DNJ96_06615, A0A4Q9RB58)
  thiamine phosphate + ATP = thiamine diphosphate + ADP [RHEA:15913]

Not placed at a step:
Member: tRNA uracil 4-sulfurtransferase (EC 2.8.1.4). Genes: thiI (DNJ96_14430, A0A4Q9R3L6)
  [ThiI sulfur-carrier protein]-S-sulfanyl-L-cysteine + a uridine in tRNA + 2 reduced [2Fe-2S]-[ferredoxin] + ATP + H(+) = [ThiI sulfur-carrier protein]-L-cysteine + a 4-thiouridine in tRNA + 2 oxidized [2Fe-2S]-[ferredoxin] + AMP + diphosphate [RHEA:24176]
  [ThiS sulfur-carrier protein]-C-terminal Gly-Gly-AMP + S-sulfanyl-L-cysteinyl-[cysteine desulfurase] + AH2 = [ThiS sulfur-carrier protein]-C-terminal-Gly-aminoethanethioate + L-cysteinyl-[cysteine desulfurase] + A + AMP + 2 H(+) [RHEA:43340]
Member: phosphomethylpyrimidine synthase (EC 4.1.99.17). Genes: thiC (DNJ96_15320, A0A4V2KC76)
  5-amino-1-(5-phospho-beta-D-ribosyl)imidazole + S-adenosyl-L-methionine = 4-amino-2-methyl-5-(phosphooxymethyl)pyrimidine + CO + 5'-deoxyadenosine + formate + L-methionine + 3 H(+) [RHEA:24840]
Member: thiazole synthase (EC 2.8.1.10). Genes: thiG (DNJ96_12865, A0A4Q9R4B6)
  [ThiS sulfur-carrier protein]-C-terminal-Gly-aminoethanethioate + 2-iminoacetate + 1-deoxy-D-xylulose 5-phosphate = [ThiS sulfur-carrier protein]-C-terminal Gly-Gly + 2-[(2R,5Z)-2-carboxy-4-methylthiazol-5(2H)-ylidene]ethyl phosphate + 2 H2O + H(+) [RHEA:26297]
Other members. Genes: DNJ96_17085 (A0A4Q9QYG1), thiO (DNJ96_08665, A0A4Q9R9J5)

Pathway: thiamine diphosphate biosynthesis (cofactor biosynthesis) in Stutzerimonas kirkiae.
